Peptidyl-diphthamide biosynthesis in Artemisia annua

Class: Protein modification. Proteins placed by automatic annotation (unreviewed entries).

Member: 2-(3-amino-3-carboxypropyl)histidine synthase (EC 2.5.1.108). Genes: CTI12_AA109350 (A0A2U1PV54)
  L-histidyl-[translation elongation factor 2] + S-adenosyl-L-methionine = 2-[(3S)-amino-3-carboxypropyl]-L-histidyl-[translation elongation factor 2] + S-methyl-5'-thioadenosine + H(+) [RHEA:36783]
Member: diphthine methyl ester synthase (EC 2.1.1.314). Genes: CTI12_AA413370 (A0A2U1M7B3)
  2-[(3S)-amino-3-carboxypropyl]-L-histidyl-[translation elongation factor 2] + 4 S-adenosyl-L-methionine = diphthine methyl ester-[translation elongation factor 2] + 4 S-adenosyl-L-homocysteine + 3 H(+) [RHEA:42652]
Other members. Genes: CTI12_AA182260 (A0A2U1P7Z9)
